Organism: Vibrio azureus NBRC 104587. Proteins placed by automatic annotation (unreviewed entries).

Member: D-alanine--D-alanine ligase (EC 6.3.2.4). Genes: ddl (VAZ01S_110_00050, U3ADL6)
  2 D-alanine + ATP = D-alanyl-D-alanine + ADP + phosphate + H(+) [RHEA:11224]
Member: UDP-N-acetylmuramate dehydrogenase (EC 1.3.1.98). Genes: murB (VAZ01S_134_00030, U3C9X3)
  UDP-N-acetyl-alpha-D-muramate + NADP(+) = UDP-N-acetyl-3-O-(1-carboxyvinyl)-alpha-D-glucosamine + NADPH + H(+) [RHEA:12248]
Member: glutamate racemase (EC 5.1.1.3). Genes: murI (VAZ01S_082_00020, U3CH61)
  L-glutamate = D-glutamate [RHEA:12813]
Member: UDP-N-acetylmuramoyl-L-alanine--D-glutamate ligase (EC 6.3.2.9). Genes: murD (VAZ01S_038_00200, U3A855)
  UDP-N-acetyl-alpha-D-muramoyl-L-alanine + D-glutamate + ATP = UDP-N-acetyl-alpha-D-muramoyl-L-alanyl-D-glutamate + ADP + phosphate + H(+) [RHEA:16429]
Member: UDP-N-acetylglucosamine 1-carboxyvinyltransferase (EC 2.5.1.7). Genes: murA (VAZ01S_026_00590, U3CAY4)
  phosphoenolpyruvate + UDP-N-acetyl-alpha-D-glucosamine = UDP-N-acetyl-3-O-(1-carboxyvinyl)-alpha-D-glucosamine + phosphate [RHEA:18681]
Member: UDP-N-acetylmuramate--L-alanine ligase (EC 6.3.2.8). Genes: murC (VAZ01S_038_00230, U3C3X9)
  UDP-N-acetyl-alpha-D-muramate + L-alanine + ATP = UDP-N-acetyl-alpha-D-muramoyl-L-alanine + ADP + phosphate + H(+) [RHEA:23372]
Member: UDP-N-acetylmuramoyl-L-alanyl-D-glutamate--2,6-diaminopimelate ligase (EC 6.3.2.13). Genes: murE (VAZ01S_038_00170, U3CCR4)
  UDP-N-acetyl-alpha-D-muramoyl-L-alanyl-D-glutamate + meso-2,6-diaminopimelate + ATP = UDP-N-acetyl-alpha-D-muramoyl-L-alanyl-gamma-D-glutamyl-meso-2,6-diaminopimelate + ADP + phosphate + H(+) [RHEA:23676]
Member: peptidoglycan glycosyltransferase (EC 2.4.99.28). Genes: pbpC (VAZ01S_016_00050, U3A4C2), ftsW (VAZ01S_038_00210, U3ASB2), mrcA (VAZ01S_057_00300, U3ATA5), mrdB (VAZ01S_072_00260, U3AVW3), mrcB (VAZ01S_054_00140, U3C644), mrdB (VAZ01S_011_00410, U3C7T1)
  [GlcNAc-(1->4)-Mur2Ac(oyl-L-Ala-gamma-D-Glu-L-Lys-D-Ala-D-Ala)](n)-di-trans,octa-cis-undecaprenyl diphosphate + beta-D-GlcNAc-(1->4)-Mur2Ac(oyl-L-Ala-gamma-D-Glu-L-Lys-D-Ala-D-Ala)-di-trans,octa-cis-undecaprenyl diphosphate = [GlcNAc-(1->4)-Mur2Ac(oyl-L-Ala-gamma-D-Glu-L-Lys-D-Ala-D-Ala)](n+1)-di-trans,octa-cis-undecaprenyl diphosphate + di-trans,octa-cis-undecaprenyl diphosphate + H(+) [RHEA:23708]
Member: UDP-N-acetylmuramoyl-tripeptide--D-alanyl-D-alanine ligase (EC 6.3.2.10). Genes: murF (VAZ01S_038_00180, U3C3X5)
  D-alanyl-D-alanine + UDP-N-acetyl-alpha-D-muramoyl-L-alanyl-gamma-D-glutamyl-meso-2,6-diaminopimelate + ATP = UDP-N-acetyl-alpha-D-muramoyl-L-alanyl-gamma-D-glutamyl-meso-2,6-diaminopimeloyl-D-alanyl-D-alanine + ADP + phosphate + H(+) [RHEA:28374]
Member: phospho-N-acetylmuramoyl-pentapeptide-transferase (EC 2.7.8.13). Genes: mraY (VAZ01S_038_00190, U3AQV2)
  UDP-N-acetyl-alpha-D-muramoyl-L-alanyl-gamma-D-glutamyl-meso-2,6-diaminopimeloyl-D-alanyl-D-alanine + di-trans,octa-cis-undecaprenyl phosphate = di-trans,octa-cis-undecaprenyl diphospho-N-acetyl-alpha-D-muramoyl-L-alanyl-D-glutamyl-meso-2,6-diaminopimeloyl-D-alanyl-D-alanine + UMP [RHEA:28386]
Member: undecaprenyldiphospho-muramoylpentapeptide beta-N-acetylglucosaminyltransferase (EC 2.4.1.227). Genes: murG (VAZ01S_038_00220, U3CCR9)
  di-trans,octa-cis-undecaprenyl diphospho-N-acetyl-alpha-D-muramoyl-L-alanyl-D-glutamyl-meso-2,6-diaminopimeloyl-D-alanyl-D-alanine + UDP-N-acetyl-alpha-D-glucosamine = di-trans,octa-cis-undecaprenyl diphospho-[N-acetyl-alpha-D-glucosaminyl-(1->4)]-N-acetyl-alpha-D-muramoyl-L-alanyl-D-glutamyl-meso-2,6-diaminopimeloyl-D-alanyl-D-alanine + UDP + H(+) [RHEA:31227]
Other members. Genes: mrdA (VAZ01S_010_00590, U3A344), VAZ01S_014_00190 (U3A401), murJ (VAZ01S_045_00290, U3A988), mrdA (VAZ01S_072_00250, U3ABS6), ftsI (VAZ01S_038_00160, U3ASA6), dacA (VAZ01S_049_00040, U3ATS0), VAZ01S_130_00060 (U3AY34), VAZ01S_024_00060 (U3C1H4), dacA (VAZ01S_072_00280, U3C7L7)

Pathway: peptidoglycan biosynthesis (cell wall biogenesis) in Vibrio azureus NBRC 104587.
